Organism: Shinella zoogloeoides. Proteins placed by automatic annotation (unreviewed entries).

Sub-pathway: L-homocysteine from S-adenosyl-L-homocysteine
Step 1 of 1: adenosylhomocysteinase (EC 3.13.2.1). Genes: ahcY (GR156_10505, A0A6N8THX5)
  S-adenosyl-L-homocysteine + H2O = L-homocysteine + adenosine [RHEA:21708]

Pathway: L-homocysteine biosynthesis (amino-acid biosynthesis) in Shinella zoogloeoides.
